Phosphatidylcholine biosynthesis in Bimuria novae-zelandiae CBS 107.79

Class: Phospholipid metabolism. Proteins placed by automatic annotation (unreviewed entries).

Member: phosphatidylethanolamine N-methyltransferase (EC 2.1.1.17). Genes: BU23DRAFT_165842 (A0A6A5V610)
  a 1,2-diacyl-sn-glycero-3-phosphoethanolamine + S-adenosyl-L-methionine = a 1,2-diacyl-sn-glycero-3-phospho-N-methylethanolamine + S-adenosyl-L-homocysteine + H(+) [RHEA:11164]
Member: phosphatidyl-N-methylethanolamine N-methyltransferase (EC 2.1.1.71). Genes: BU23DRAFT_558616 (A0A6A5UUI8)
  a 1,2-diacyl-sn-glycero-3-phospho-N,N-dimethylethanolamine + S-adenosyl-L-methionine = a 1,2-diacyl-sn-glycero-3-phosphocholine + S-adenosyl-L-homocysteine + H(+) [RHEA:32739]
  a 1,2-diacyl-sn-glycero-3-phospho-N-methylethanolamine + S-adenosyl-L-methionine = a 1,2-diacyl-sn-glycero-3-phospho-N,N-dimethylethanolamine + S-adenosyl-L-homocysteine + H(+) [RHEA:32735]
